A KEGG organism pathway
Organism: Brucella ovis (Prokaryotes > Bacteria > Alphaproteobacteria > Brucella)
Derived from the reference map by orthology, which does not show that the pathway is active here.

Reactions:
* L-Aspartate => 4-Phospho-L-aspartate. ATP + L-Aspartate <=> ADP + 4-Phospho-L-aspartate (R00480, EC 2.7.2.4). Catalysed by aspartate kinase: BOV_1802.
* Sulfate => Adenylyl sulfate. ATP + Sulfate <=> Diphosphate + Adenylyl sulfate (R00529, EC 2.7.7.4). Catalysed by bifunctional enzyme CysN/CysC: cysNC (BOV_0186); sulfate adenylyltransferase subunit 2: cysD (BOV_0185).
* Pyruvate + L-Aspartate 4-semialdehyde => (2S,4S)-4-Hydroxy-2,3,4,5-tetrahydrodipicolinate. L-Aspartate 4-semialdehyde + Pyruvate <=> (2S,4S)-4-Hydroxy-2,3,4,5-tetrahydrodipicolinate + H2O (R10147, EC 4.3.3.7). Catalysed by 4-hydroxy-tetrahydrodipicolinate synthase: dapA (BOV_0640), BOV_A0349.
* (2S,4S)-4-Hydroxy-2,3,4,5-tetrahydrodipicolinate => 2,3,4,5-Tetrahydrodipicolinate. 2,3,4,5-Tetrahydrodipicolinate + NAD+ + H2O <=> (2S,4S)-4-Hydroxy-2,3,4,5-tetrahydrodipicolinate + NADH + H+ (R04198, EC 1.17.1.8). Catalysed by 4-hydroxy-tetrahydrodipicolinate reductase: dapB (BOV_A0989).
* (2S,4S)-4-Hydroxy-2,3,4,5-tetrahydrodipicolinate => 2,3,4,5-Tetrahydrodipicolinate. 2,3,4,5-Tetrahydrodipicolinate + NADP+ + H2O <=> (2S,4S)-4-Hydroxy-2,3,4,5-tetrahydrodipicolinate + NADPH + H+ (R04199, EC 1.17.1.8). Catalysed by 4-hydroxy-tetrahydrodipicolinate reductase: dapB.

Other genes on the map:
* asd (BOV_A0831): aspartate-semialdehyde dehydrogenase [K00133; EC 1.2.1.11]

Name of this pathway: Monobactam biosynthesis - Brucella ovis
KEGG pathway bov00261
Class: Metabolism > Biosynthesis of other secondary metabolites

Monobactams are beta-lactam antibiotics containing a monocyclic beta-lactam nucleus, which is structurally different from penicillin and cephalosporin core structures with another fused ring. This diagram shows biosynthesis of nocardicin A, a naturally occurring monobactam, via the pentapeptide formed by condensation of L-4-hydroxyphenylglycine (L-pHPG), L-arginine and L-serine. Other naturally occurring monobactams are also shown but the biosynthetic pathway is not yet fully characterized. Sulfazecin and other 3-aminomonobactamic acid derivatives are derived from serine or threonine, and tabtoxinine-beta-lactam is a phytotoxin. Aztreonam, a synthetic monobactam originally isolated as SQ 26,180 from Chromobacterium violaceum, is the first clinically used monobactam.
